Organism: Boechera stricta
Source: BstrictaCyc enzyme list, placed on PMN pathways by enzyme name (computationally predicted pathway/genome database)

Reaction steps:
1. 2 glutathione + an oxidized glutaredoxin => glutathione disulfide + a reduced glutaredoxin (EC 1.8.4; spontaneous)
2. a protein with a disulfide bond + a reduced glutaredoxin => a protein with reduced L-cysteine residues + an oxidized glutaredoxin (EC 1.8.4)
   enzyme: glutaredoxin, encoded by Bostr.19424s1110, Bostr.13129s0324, Bostr.19424s1126

Genes (3): Bostr.19424s1110, Bostr.13129s0324, Bostr.19424s1126

Pathway name: glutathione-glutaredoxin redox reactions

Identifier: GLUT-REDOX-PWY
Pathway class: Reductant Biosynthesis
Evidence in the reference record: experimental

Summary (from the reference record of this pathway):
General background Thiols play several major roles in the cell; they help maintain the redox balance, keep a reduced environment, fight reactive oxygen and nitrogen species, and they are involved in the detoxification of many other toxins and stress-inducing factors (see glutathione-mediated detoxification ). In most organisms, the major thiol is the tripeptide glutathione (γ-Glu-Cys-Gly, known as GSH). Most of the glutathione pool is kept in its reduced form. For example, in E. coli, the ratio of reduced to oxidized glutathione is 200:1[PMID 11544348]. The functionality of GSH largely depends on its being in a reduced form. About this pathway Oxidative damage to proteins often results in the formation of mixed disulfides within the polypetides. A primary defense against this damage is mediated by the action of GSH-dependent thiol-disulfide oxidoreductases, also called thioltransferases and best known as glutaredoxins (Grx). These proteins reduce the protein disulfide groups back to their native form [PMID 9571241]. Functional glutaredoxins have been identified in poplar. In vitro assays have confirmed the ability of at least one poplar Grx to can transfer electrons to selected enzymes [PMID 12626113] and GSH and glutathione reductase are added to these reactions to maintain a pool of reduced glutaredoxin [PMID 14675753]. The glutaredoxins, which are oxidized during this process, are reduced back to active form with electrons that are donated by reduced GSH molecules. In this reaction, two molecules of the reduced form GSH are oxidized, condensing into the single molecule glutathione disulfide. The disulfide is reduced back into two individual GSH molecules by the action of the enzyme glutathione reductase. Protein structure determination experiments provide evidence that poplar Grx binds to GSH [PMID 12777768, 17460036]. Another redox cycle involving glutathione, which is found in eukaryotic organisms, is described in glutathione-peroxide redox reactions.
